One subsystem of EMBL GEMs Mesoplasma photuris ATCC 49581, a genome-scale metabolic model of Mesoplasma photuris ATCC 49581: 3 reactions.
The model file names no subsystems; reactions are grouped by the subsystem or pathway that their identifiers have in BiGG, VMH, KEGG or MetaCyc, so a group may be only a fragment of its pathway.

reaction | equation | compartment | EC | gene rule | PMID
Adenosine 5'-phosphosulfate reductase; | Adenosine 5'-phosphosulfate + Reduced thioredoxin → AMP + 2 H+ + Sulfite + Oxidized thioredoxin | cytosol | 1.8.4.10 | - | -
Sulfite reductase (NADPH2) | 5 H+ + 3 Nicotinamide adenine dinucleotide phosphate - reduced + Sulfite → 3 H2O + Hydrogen sulfide + 3 Nicotinamide adenine dinucleotide phosphate | cytosol | 1.8.1.2 | - | -
PAPSSH | H2O + 3'-Phosphoadenylyl sulfate → 2 H+ + Adenosine 3',5'-bisphosphate + Sulfate | cytosol | 3.6.2.2 | - | -

Subsystem: Sulfur metabolism